Pathway: Monobactam biosynthesis - Sideroxydans lithotrophicus
KEGG pathway slt00261
Organism: Sideroxydans lithotrophicus (Prokaryotes > Bacteria > Betaproteobacteria > Sideroxydans)
Genes are placed on KEGG's reference pathway by orthology. The organism may not use every step.
Class: Metabolism > Biosynthesis of other secondary metabolites

Monobactams are beta-lactam antibiotics containing a monocyclic beta-lactam nucleus, which is structurally different from penicillin and cephalosporin core structures with another fused ring. This diagram shows biosynthesis of nocardicin A, a naturally occurring monobactam, via the pentapeptide formed by condensation of L-4-hydroxyphenylglycine (L-pHPG), L-arginine and L-serine. Other naturally occurring monobactams are also shown but the biosynthetic pathway is not yet fully characterized. Sulfazecin and other 3-aminomonobactamic acid derivatives are derived from serine or threonine, and tabtoxinine-beta-lactam is a phytotoxin. Aztreonam, a synthetic monobactam originally isolated as SQ 26,180 from Chromobacterium violaceum, is the first clinically used monobactam.

## Reactions
  L-Aspartate => 4-Phospho-L-aspartate. ATP + L-Aspartate <=> ADP + 4-Phospho-L-aspartate (R00480, EC 2.7.2.4). Catalysed by aspartate kinase: Slit_1506.
  Sulfate => Adenylyl sulfate. ATP + Sulfate <=> Diphosphate + Adenylyl sulfate (R00529, EC 2.7.7.4). Catalysed by sulfate adenylyltransferase subunit 1: Slit_1035; sulfate adenylyltransferase subunit 2: Slit_1034; sulfate adenylyltransferase: Slit_1712.
  Pyruvate + L-Aspartate 4-semialdehyde => (2S,4S)-4-Hydroxy-2,3,4,5-tetrahydrodipicolinate. L-Aspartate 4-semialdehyde + Pyruvate <=> (2S,4S)-4-Hydroxy-2,3,4,5-tetrahydrodipicolinate + H2O (R10147, EC 4.3.3.7). Catalysed by 4-hydroxy-tetrahydrodipicolinate synthase: Slit_2290.
  (2S,4S)-4-Hydroxy-2,3,4,5-tetrahydrodipicolinate => 2,3,4,5-Tetrahydrodipicolinate. 2,3,4,5-Tetrahydrodipicolinate + NAD+ + H2O <=> (2S,4S)-4-Hydroxy-2,3,4,5-tetrahydrodipicolinate + NADH + H+ (R04198, EC 1.17.1.8). Catalysed by 4-hydroxy-tetrahydrodipicolinate reductase: Slit_1051.
  (2S,4S)-4-Hydroxy-2,3,4,5-tetrahydrodipicolinate => 2,3,4,5-Tetrahydrodipicolinate. 2,3,4,5-Tetrahydrodipicolinate + NADP+ + H2O <=> (2S,4S)-4-Hydroxy-2,3,4,5-tetrahydrodipicolinate + NADPH + H+ (R04199, EC 1.17.1.8). Catalysed by 4-hydroxy-tetrahydrodipicolinate reductase: Slit_1051.

## Other genes on the map
  Slit_2121: aspartate-semialdehyde dehydrogenase [K00133; EC 1.2.1.11]

## Compounds on the reference map, across all species
S-Adenosyl-L-methionine; Pyruvate; L-Aspartate; Sulfate; L-Arginine; L-Serine; L-Tyrosine; L-Threonine; Adenylyl sulfate; L-Aspartate 4-semialdehyde; Isonocardicin A; 3-(4-Hydroxyphenyl)pyruvate; Nocardicin E; Nocardicin A; 4-Phospho-L-aspartate; (S)-4-Hydroxymandelate; 4-Hydroxyphenylglyoxylate; 2,3,4,5-Tetrahydrodipicolinate; N-Acetyl-L-2-amino-6-oxopimelate; L-4-Hydroxyphenylglycine; SQ 26180; Nocardicin C; Isonocardicin C; Nocardicin G; (2S,4S)-4-Hydroxy-2,3,4,5-tetrahydrodipicolinate; C20911; C20912; C20913; C20914; C20915; C20916; Tabtoxin; Tabtoxinine-beta-lactam; Isotabtoxin; Tabtoxinine-delta-lactam; N1-Acetyl-tabtoxinine-beta-lactam; Sulfazecin; MM 42842; 3alpha-Hydroxy-3-aminoacylmonobactamic acid

## Related pathways
  Alanine, aspartate and glutamate metabolism; Glycine, serine and threonine metabolism; Lysine biosynthesis; Phenylalanine, tyrosine and tryptophan biosynthesis
